Organism: Lupinus albus
Source: MapMan bin assignment (PLAZA 5.0)

Genes assigned to this bin (14):
Lalb_Chr00c44g0412611, Lalb_Chr04g0258161, Lalb_Chr05g0222881, Lalb_Chr09g0322491, Lalb_Chr09g0326351, Lalb_Chr09g0335001, Lalb_Chr10g0092341, Lalb_Chr10g0099571, Lalb_Chr14g0371551, Lalb_Chr16g0377881, Lalb_Chr16g0392391, Lalb_Chr17g0336561, Lalb_Chr17g0341771, Lalb_Chr24g0397561

MapMan bin: Protein modification > phosphorylation > TKL protein kinase superfamily > protein kinase (PERK)
Identifier: 18.4.1.22
Parent bin: Protein modification > phosphorylation > TKL protein kinase superfamily
